Purine nucleoside salvage in Mycobacterium heckeshornense

Class: Purine metabolism. Proteins placed by automatic annotation (unreviewed entries).

Member: purine-nucleoside phosphorylase (EC 2.4.2.1). Genes: punA (MHEC_38240, A0A2G8B8L4)
  a purine 2'-deoxy-D-ribonucleoside + phosphate = a purine nucleobase + 2-deoxy-alpha-D-ribose 1-phosphate [RHEA:36431]
